Chromatin organisation > post-translational histone modification > PRC1 bifunctional histone ubiquitination and methylation reader complex > associated factors
Schrenkiella parvula, MapMan bin assignment (PLAZA 5.0)

Identifier: 12.3.6.2
Parent bin: Chromatin organisation > post-translational histone modification > PRC1 bifunctional histone ubiquitination and methylation reader complex
Child terms with annotated genes: Chromatin organisation > post-translational histone modification > PRC1 bifunctional histone ubiquitination and methylation reader complex > associated factors > methylation reader (SHL/EBS) (3); Chromatin organisation > post-translational histone modification > PRC1 bifunctional histone ubiquitination and methylation reader complex > associated factors > methylation reader (Alfin) (8); Chromatin organisation > post-translational histone modification > PRC1 bifunctional histone ubiquitination and methylation reader complex > associated factors > regulatory protein (VAL) (3)

Chromatin organisation > post-translational histone modification > PRC1 bifunctional histone ubiquitination and methylation reader complex > associated factors > methylation reader (SHL/EBS) (3):
Sp6g04540, Sp7g20290, Sp7g36730

Chromatin organisation > post-translational histone modification > PRC1 bifunctional histone ubiquitination and methylation reader complex > associated factors > methylation reader (Alfin) (8):
SpUn0127_0010, SpUn0007_0200, Sp6g23950, Sp1g12870, Sp2g13700, Sp2g21540, Sp3g09480, Sp6g37250

Chromatin organisation > post-translational histone modification > PRC1 bifunctional histone ubiquitination and methylation reader complex > associated factors > regulatory protein (VAL) (3):
- Sp7g19680
- Sp4g13000
- Sp7g29810
